Pathway: Lysosome - Drosophila melanogaster (fruit fly)
KEGG pathway dme04142
Organism: Drosophila melanogaster (fruit fly) (Eukaryotes > Animals > Insects > Diptera)
The steps and any description are KEGG's general ones. This genome's genes are matched to them by orthology.
Class: Cellular Processes > Transport and catabolism

Lysosomes are membrane-delimited organelles in animal cells serving as the cell's main digestive compartment to which all sorts of macromolecules are delivered for degradation. They contain more than 40 hydrolases in an acidic environment (pH of about 5). After synthesis in the ER, lysosomal enzymes are decorated with mannose-6-phosphate residues, which are recognized by mannose-6-phosphate receptors in the trans-Golgi network. They are packaged into clathrin-coated vesicles and are transported to late endosomes. Substances for digestion are acquired by the lysosomes via a series of processes including endocytosis, phagocytosis, and autophagy.

[Genes]
CG10104 (Dmel_CG10104): uncharacterized protein [K01379; EC 3.4.23.5]
Tsp42Ee (Dmel_CG10106): tetraspanin 42Ee, isoform B [K06497]
CG10474 (Dmel_CG10474): uncharacterized protein [K01444; EC 3.5.1.26]
CG10681 (Dmel_CG10681): uncharacterized protein, isoform B [K20818]
Vha14-2 (Dmel_CG1076): vacuolar H[+] ATPase 14kD subunit 2, isoform A [K02151]
Vha26 (Dmel_CG1088): vacuolar H[+]-ATPase 26kD subunit, isoform C [K02150]
g (Dmel_CG10986): garnet, isoform B [K12396]
CtsB (Dmel_CG10992): cathepsin B, isoform C [K01363; EC 3.4.22.1]
Snap29 (Dmel_CG11173): Synaptosomal-associated protein 29kDa [K08509]
Npc2g (Dmel_CG11314): Niemann-Pick type C-2g, isoform B [K13443]
Npc2h (Dmel_CG11315): Niemann-Pick type C-2h, isoform C [K13443]
acs (Dmel_CG1139): arcus [K14209]
2R:complement(24202091..>24208203) CG11406 (Dmel_CG11406): uncharacterized protein, isoform B [K01052; EC 3.1.1.13]
rb (Dmel_CG11427): ruby, isoform D [K12397]
CtsL3 (Dmel_CG11459): cathepsin L3, isoform B [K01365; EC 3.4.22.15]
VhaM9.7-c (Dmel_CG11589): vacuolar H[+] ATPase M9.7 subunit c [K02153]
BORCS5 (Dmel_CG11802): BLOC-1 related complex subunit 5 [K20819]
Ent1 (Dmel_CG11907): equilibrative nucleoside transporter 1, isoform C [K15014]
RagA-B (Dmel_CG11968): Ras-related GTP binding A/B [K16185]
Ids (Dmel_CG12014): iduronate 2-sulfatase [K01136; EC 3.1.6.13]
Sap-r (Dmel_CG12070): Saposin-related, isoform A [K12382]
Npc1b (Dmel_CG12092): Niemann-Pick type C-1b [K12385]
Ppt1 (Dmel_CG12108): Palmitoyl-protein thioesterase 1, isoform B [K01074; EC 3.1.2.22]
CtsF (Dmel_CG12163): cathepsin F, isoform A [K01373; EC 3.4.22.41]
car (Dmel_CG12230): carnation, isoform A [K20182]
Vha68-1 (Dmel_CG12403): vacuolar H[+] ATPase 68kD subunit 1, isoform B [K02145; EC 7.1.2.2]
AP-1-2beta (Dmel_CG12532): adaptor protein complex 1/2, beta subunit [K12392]
beta-Man (Dmel_CG12582): beta-Mannosidase, isoform D [K01192; EC 3.2.1.25]
Vha100-5 (Dmel_CG12602): vacuolar H[+] ATPase 100kD subunit 5, isoform B [K02154]
VhaM9.7-a (Dmel_CG1268): vacuolar H[+] ATPase M9.7 subunit a, isoform B [K02153]
Tsp42Ed (Dmel_CG12846): tetraspanin 42Ed, isoform B [K06497]
Bace (Dmel_CG13095): beta-site APP-cleaving enzyme, isoform B [K01379; EC 3.4.23.5]
Vha36-2 (Dmel_CG13167): vacuolar H[+] ATPase 36kD subunit 2 [K02149]
Hexo1 (Dmel_CG1318): hexosaminidase 1, isoform A [K12373; EC 3.2.1.52]
CG13384 (Dmel_CG13384): uncharacterized protein, isoform H [K14209]
Naglu (Dmel_CG13397): N-acetyl-alpha-glucosaminidase, isoform B [K01205; EC 3.2.1.50]
CG13510 (Dmel_CG13510): uncharacterized protein, isoform B [K19363]
CG13511 (Dmel_CG13511): uncharacterized protein, isoform B [K19363]
CG13516 (Dmel_CG13516): uncharacterized protein, isoform A [K19363]
CG13531 (Dmel_CG13531): uncharacterized protein, isoform C [K19026]
Pldn (Dmel_CG14133): pallidin [K20188]
Blos2 (Dmel_CG14145): biogenesis of lysosome-related organelles complex 1, subunit 2 [K16750]
Blos4 (Dmel_CG14149): biogenesis of lysosome-related organelles complex 1, subunit 4, isoform B [K08366]
Lamtor1 (Dmel_CG14184): late endosomal/lysosomal adaptor, MAPK and MTOR activator 1, isoform B [K20397]
Sgsh (Dmel_CG14291): N-sulfoglucosamine sulfohydrolase [K01565; EC 3.10.1.1]
CG14767 (Dmel_CG14767): uncharacterized protein, isoform A [K12387]
Vps26 (Dmel_CG14804): vacuolar protein sorting 26 [K18466]
Lamtor5 (Dmel_CG14812): late endosomal/lysosomal adaptor, MAPK and MTOR activator 5, isoform B [K16344]
VhaM9.7-d (Dmel_CG14909): vacuolar H[+] ATPase M9.7 subunit d [K02153]
CG14969 (Dmel_CG14969): uncharacterized protein [K23863]
Lamtor4 (Dmel_CG14977): late endosomal/lysosomal adaptor, MAPK and MTOR activator 4, isoform A [K20399]
CG15117 (Dmel_CG15117): uncharacterized protein, isoform C [K01195; EC 3.2.1.31]
cathD (Dmel_CG1548): cathepsin D, isoform B [K01379; EC 3.4.23.5]
CG15719 (Dmel_CG15719): uncharacterized protein, isoform D [K02151]
Vamp7 (Dmel_CG1599): Vesicle-associated membrane protein 7, isoform C [K08515]
CG16700 (Dmel_CG16700): uncharacterized protein [K14209]
Tti1 (Dmel_CG16908): Telo2 interacting protein 1 [K20403]
Vha100-1 (Dmel_CG1709): vacuolar H[+] ATPase 100kD subunit 1, isoform I [K02154]
Ctns (Dmel_CG17119): cystinosin, isoform A [K12386]
CG17134 (Dmel_CG17134): uncharacterized protein [K01379; EC 3.4.23.5]
BORCS6 (Dmel_CG17180): BLOC-1 related complex subunit 6, isoform B [K20820]
CG17283 (Dmel_CG17283): uncharacterized protein [K01379; EC 3.4.23.5]
VhaSFD (Dmel_CG17332): vacuolar H[+]-ATPase SFD subunit, isoform E [K02144]
Vha55 (Dmel_CG17369): vacuolar H[+]-ATPase 55kD subunit, isoform C [K02147]
Rbcn-3B (Dmel_CG17766): Rabconnectin-3B, isoform B [K24738]
FIG4 (Dmel_CG17840): FIG4 phosphoinositide 5-phosphatase [K22913; EC 3.1.3.-]
Hexo2 (Dmel_CG1787): hexosaminidase 2 [K12373; EC 3.2.1.52]
lt (Dmel_CG18028): light, isoform F [K20184]
BORCS7 (Dmel_CG18065): BLOC-1 related complex subunit 7 [K20821]
CG1827 (Dmel_CG1827): uncharacterized protein [K01444; EC 3.5.1.26]
CG18278 (Dmel_CG18278): uncharacterized protein [K01137; EC 3.1.6.14]
CG18301 (Dmel_CG18301): uncharacterized protein [K01052; EC 3.1.1.13]
Vha100-2 (Dmel_CG18617): vacuolar H[+] ATPase 100kD subunit 2, isoform B [K02154]
Tsp42Eb (Dmel_CG18816): tetraspanin 42Eb [K06497]
Tsp42Ea (Dmel_CG18817): tetraspanin 42Ea, isoform A [K06497]
CG18858 (Dmel_CG18858): uncharacterized protein, isoform B [K06129; EC 3.1.1.5]
Vps13 (Dmel_CG2093): vacuolar protein sorting 13, isoform B [K19525]
betaGlu (Dmel_CG2135): beta glucuronidase [K01195; EC 3.2.1.31]
VhaAC39-1 (Dmel_CG2934): vacuolar H[+] ATPase AC39 subunit 1 [K02146]
Gga (Dmel_CG3002): Golgi-localized, gamma-adaptin ear containing, ARF binding protein [K12404]
Lst8 (Dmel_CG3004): Lst8 [K08266]
CG30059 (Dmel_CG30059): uncharacterized protein [K01137; EC 3.1.6.14]
Blos1 (Dmel_CG30077): biogenesis of lysosome-related organelles complex 1, subunit 1 [K20185]
CG30160 (Dmel_CG30160): uncharacterized protein [K06497]
CG30269 (Dmel_CG30269): uncharacterized protein, isoform B [K19363]
CG30273 (Dmel_CG30273): uncharacterized protein [K19363]
or (Dmel_CG3029): orange [K12399]
Vha100-3 (Dmel_CG30329): vacuolar H[+] ATPase 100kD subunit 3 [K02154]
cm (Dmel_CG3035): carmine, isoform B [K12398]
dor (Dmel_CG3093): deep orange [K20181]
Lerp (Dmel_CG31072): lysosomal enzyme receptor protein, isoform E [K06564]
Gba1a (Dmel_CG31148): glucocerebrosidase 1a [K01201; EC 3.2.1.45]
Ect3 (Dmel_CG3132): Ectoderm-expressed 3 [K12309; EC 3.2.1.23]
Npc2e (Dmel_CG31410): Niemann-Pick type C-2e [K13443]
Gba1b (Dmel_CG31414): glucocerebrosidase 1b, isoform B [K01201; EC 3.2.1.45]
Npc2b (Dmel_CG3153): Niemann-Pick type C-2b, isoform B [K13443]
Vha16-1 (Dmel_CG3161): vacuolar H[+] ATPase 16kD subunit 1, isoform A [K02155]
CG31661 (Dmel_CG31661): uncharacterized protein [K01379; EC 3.4.23.5]
CG31683 (Dmel_CG31683): uncharacterized protein, isoform B [K06129; EC 3.1.1.5]
Ent2 (Dmel_CG31911): equilibrative nucleoside transporter 2, isoform B [K15014]
CG31926 (Dmel_CG31926): uncharacterized protein, isoform B [K01379; EC 3.4.23.5]
CG31928 (Dmel_CG31928): uncharacterized protein, isoform B [K01379; EC 3.4.23.5]
3L:<11025561..>11027332 CG32079 (Dmel_CG32079): uncharacterized protein [K14209]
CG32081 (Dmel_CG32081): uncharacterized protein [K14209]
Vha16-2 (Dmel_CG32089): vacuolar H[+] ATPase 16kD subunit 2 [K02155]
Vha16-3 (Dmel_CG32090): vacuolar H[+] ATPase 16kD subunit 3, isoform B [K02155]
CG32225 (Dmel_CG32225): uncharacterized protein [K28774]
Vps11 (Dmel_CG32350): vacuolar protein sorting 11 [K20179]
mtd (Dmel_CG32464): mustard, isoform N [K25442]
CG32590 (Dmel_CG32590): uncharacterized protein [K20822]
Lamp1 (Dmel_CG3305): Lamp1 [K06528]
CG33128 (Dmel_CG33128): uncharacterized protein [K01379; EC 3.4.23.5]
CG3376 (Dmel_CG3376): uncharacterized protein, isoform C [K12350; EC 3.1.4.12]
Muted (Dmel_CG34131): muted, isoform A [K20187]
path (Dmel_CG3424): pathetic, isoform D [K14209]
Blos3 (Dmel_CG34255): biogenesis of lysosome-related organelles complex 1, subunit 3 [K20186]
Rbcn-3A (Dmel_CG3585): Rabconnectin-3A [K24155]
Mvl (Dmel_CG3671): malvolio, isoform D [K21398]
Vha68-2 (Dmel_CG3762): vacuolar H[+] ATPase 68 kDa subunit 2, isoform D [K02145; EC 7.1.2.2]
CG3860 (Dmel_CG3860): uncharacterized protein, isoform B [K20174]
Npc2c (Dmel_CG3934): Niemann-Pick type C-2c [K13443]
CG4250 (Dmel_CG4250): uncharacterized protein, isoform B [K19363]
CG42565 (Dmel_CG42565): uncharacterized protein, isoform B [K19363]
CG42566 (Dmel_CG42566): uncharacterized protein, isoform A [K19363]
AP-2alpha (Dmel_CG4260): adaptor protein complex 2, alpha subunit, isoform A [K11824]
CG42638 (Dmel_CG42638): uncharacterized protein [K04994]
raptor (Dmel_CG4320): raptor, isoform C [K07204]
MFS10 (Dmel_CG4330): major facilitator superfamily transporter 10, isoform C [K12301]
CG43693 (Dmel_CG43693): uncharacterized protein, isoform F [K14209]
2R:complement(<21837605..>21838798) CG4372 (Dmel_CG4372): uncharacterized protein [K01444; EC 3.5.1.26]
VhaAC39-2 (Dmel_CG4624): vacuolar H[+] ATPase AC39 subunit 2 [K02146]
Vps29 (Dmel_CG4764): vacuolar protein sorting 29 [K18467]
CtsK2 (Dmel_CG4847): cathepsin K2, isoform A [K01371; EC 3.4.22.38]
Ppt2 (Dmel_CG4851): Palmitoyl-protein thioesterase 2 [K01074; EC 3.1.2.22]
CG4991 (Dmel_CG4991): uncharacterized protein, isoform F [K14209]
Vha68-3 (Dmel_CG5075): vacuolar H[+] ATPase 68kD subunit 3 [K02145; EC 7.1.2.2]
mTor (Dmel_CG5092): mechanistic target of rapamycin, isoform A [K07203; EC 2.7.11.1]
Lamtor3 (Dmel_CG5110): late endosomal/lysosomal adaptor, MAPK and MTOR activator 3, isoform B [K04370]
CG5149 (Dmel_CG5149): uncharacterized protein [K27947]
Lamtor2 (Dmel_CG5189): late endosomal/lysosomal adaptor, MAPK and MTOR activator 2, isoform B [K20398]
Sptz (Dmel_CG5270): spastizin [K19027]
LManI (Dmel_CG5322): lysosomal alpha-mannosidase I, isoform B [K12311; EC 3.2.1.24]
Cln3 (Dmel_CG5582): Cln3, isoform B [K12389]
Vps35 (Dmel_CG5625): vacuolar protein sorting 35, isoform A [K18468]
Npc1a (Dmel_CG5722): Niemann-Pick type C-1a, isoform B [K12385]
CG5731 (Dmel_CG5731): uncharacterized protein [K01204; EC 3.2.1.49]
CG5860 (Dmel_CG5860): uncharacterized protein [K01379; EC 3.4.23.5]
CG5863 (Dmel_CG5863): uncharacterized protein [K01379; EC 3.4.23.5]
AP-1sigma (Dmel_CG5864): adaptor protein complex 1, sigma subunit, isoform B [K12394]
Rab7 (Dmel_CG5915): Rab7, isoform B [K07897; EC 3.6.5.2]
AP-2sigma (Dmel_CG6056): adaptor protein complex 2, sigma subunit [K11827]
Lip4 (Dmel_CG6113): lipase 4, isoform B [K01052; EC 3.1.1.13]
Fuca (Dmel_CG6128): alpha-L-fucosidase, isoform C [K01206; EC 3.2.1.51]
Idua (Dmel_CG6201): alpha-L-iduronidase [K01217; EC 3.2.1.76]
LManII (Dmel_CG6206): lysosomal alpha-mannosidase II, isoform A [K12311; EC 3.2.1.24]
Vha13 (Dmel_CG6213): vacuolar H[+] ATPase 13kD subunit, isoform B [K02152]
fab1 (Dmel_CG6355): fab1 kinase, isoform A [K00921; EC 2.7.1.150]
CG6508 (Dmel_CG6508): uncharacterized protein [K01379; EC 3.4.23.5]
Plekhm1 (Dmel_CG6613): pleckstrin homology and RUN domain containing M1 [K23282]
CG6656 (Dmel_CG6656): uncharacterized protein [K14410; EC 3.1.3.2]
CtsL1 (Dmel_CG6692): cathepsin L1, isoform C [K01365; EC 3.4.22.15]
Osbp (Dmel_CG6708): oxysterol binding protein [K20456]
Vha16-5 (Dmel_CG6737): vacuolar H[+] ATPase 16kD subunit 5 [K02155]
Dysb (Dmel_CG6856): dysbindin, isoform B [K20189]
Hgsnat (Dmel_CG6903): Heparan-alpha-glucosaminide N-acetyltransferase, isoform B [K10532; EC 2.3.1.78]
VhaPPA1-1 (Dmel_CG7007): vacuolar H[+] ATPase PPA1 subunit 1, isoform B [K03661]
3R:complement(14899606..>14900277) VhaPPA1-2 (Dmel_CG7026): vacuolar H[+] ATPase PPA1 subunit 2 [K03661]
CG7049 (Dmel_CG7049): uncharacterized protein [K13444; EC 1.8.3.7]
AP-2mu (Dmel_CG7057): adaptor protein complex 2, mu subunit, isoform C [K11826]
Vps39 (Dmel_CG7146): vacuolar protein sorting 39 [K20183]
Npc2a (Dmel_CG7291): Niemann-Pick type C-2a [K13443]
CG7402 (Dmel_CG7402): uncharacterized protein [K01135; EC 3.1.6.12]
Syx17 (Dmel_CG7452): syntaxin 17, isoform B [K08491]
anchor (Dmel_CG7510): anchor, isoform B [K28455]
VhaM9.7-b (Dmel_CG7625): vacuolar H[+] ATPase M9.7 subunit b, isoform B [K02153]
Vha100-4 (Dmel_CG7678): vacuolar H[+] ATPase 100kD subunit 4 [K02154]
rogdi (Dmel_CG7725): rogdi, isoform A [K24628]
DNaseII (Dmel_CG7780): deoxyribonuclease II [K01158; EC 3.1.22.1]
CG7888 (Dmel_CG7888): uncharacterized protein, isoform B [K14209]
Arl8 (Dmel_CG7891): ADP ribosylation factor-like 8, isoform B [K07955]
Acph-1 (Dmel_CG7899): acid phosphatase 1, isoform A [K14410; EC 3.1.3.2]
CG7997 (Dmel_CG7997): uncharacterized protein, isoform A [K01204; EC 3.2.1.49]
Gnptab (Dmel_CG8027): N-acetylglucosamine-1-phosphate transferase subunits alpha and beta [K08239; EC 2.7.8.17]
VhaAC45 (Dmel_CG8029): vacuolar H[+] ATPase AC45 accessory subunit, isoform B [K03662]
Vha44 (Dmel_CG8048): vacuolar H[+] ATPase 44kD subunit, isoform F [K02148]
Picot (Dmel_CG8098): picot, isoform B [K12301]
Vha36-1 (Dmel_CG8186): vacuolar H[+] ATPase 36kD subunit 1 [K02149]
Vha14-1 (Dmel_CG8210): vacuolar H[+] ATPase 14kD subunit 1 [K02151]
Vha36-3 (Dmel_CG8310): vacuolar H[+] ATPase 36kD subunit 3, isoform C [K02149]
Vps16A (Dmel_CG8454): vacuolar protein sorting 16A [K20180]
ClC-b (Dmel_CG8594): chloride channel-b [K05016]
Cln7 (Dmel_CG8596): Cln7, isoform B [K12307]
CG8646 (Dmel_CG8646): uncharacterized protein [K01135; EC 3.1.6.12]
Tsp39D (Dmel_CG8666): tetraspanin 39D [K06497]
RagC-D (Dmel_CG8707): Ras-related GTP binding C/D [K16186]
Trpml (Dmel_CG8743): transient receptor potential cation channel, mucolipin [K04994]
CG8785 (Dmel_CG8785): uncharacterized protein, isoform A [K14209]
Lip3 (Dmel_CG8823): lipase 3 [K01052; EC 3.1.1.13]
Chc (Dmel_CG9012): clathrin heavy chain, isoform E [K04646]
Vha16-4 (Dmel_CG9013): vacuolar H[+] ATPase 16kD subunit 4 [K02155]
Gal (Dmel_CG9092): beta galactosidase, isoform B [K12309; EC 3.2.1.23]
AP-1gamma (Dmel_CG9113): adaptor protein complex 1, gamma subunit, isoform F [K12391]
AP-1mu (Dmel_CG9388): adaptor protein complex 1, mu subunit [K12393]
LManIII (Dmel_CG9463): lysosomal alpha-mannosidase III, isoform B [K12311; EC 3.2.1.24]
2L:complement(8769159..>8772344) LManIV (Dmel_CG9465): lysosomal alpha-mannosidase IV [K12311; EC 3.2.1.24]
LManV (Dmel_CG9466): lysosomal alpha-mannosidase V, isoform B [K12311; EC 3.2.1.24]
LManVI (Dmel_CG9468): lysosomal alpha-mannosidase VI [K12311; EC 3.2.1.24]
Tsp29Fa (Dmel_CG9494): tetraspanin 29Fa, isoform B [K06497]
Snapin (Dmel_CG9958): SNAP associated protein [K20002]

[Compounds on the reference map, across all species]
ATP; ADP; D-Mannose; D-Mannose 6-phosphate

[Related pathways]
Other glycan degradation; Glycosaminoglycan degradation; SNARE interactions in vesicular transport; Autophagy - animal; Endocytosis

[References]
Eskelinen EL et al. At the acidic edge: emerging functions for lysosomal membrane proteins. Trends Cell Biol 13:137-45 (2003) doi:10.1016/S0962-8924(03)00005-9
Neufeld EF. Lysosomal storage diseases. Annu Rev Biochem 60:257-80 (1991) PMID:1883197
von Figura K and Hasilik A. Lysosomal enzymes and their receptors. Annu Rev Biochem 55:167-93 (1986) PMID:2943218
Janvier K and Bonifacino JS. Role of the endocytic machinery in the sorting of lysosome-associated membrane proteins. Mol Biol Cell 16:4231-42 (2005) doi:10.1091/mbc.E05-03-0213
Vergarajauregui S and Puertollano R. Mucolipidosis type IV: the importance of functional lysosomes for efficient autophagy. Autophagy 4:832-4 (2008) doi:10.4161/auto.6567
Jaskolka MC et al. RAVE and Rabconnectin-3 Complexes as Signal Dependent Regulators of Organelle Acidification. Front Cell Dev Biol 9:698190 (2021) doi:10.3389/fcell.2021.698190
Majdoul S and Compton AA. Lessons in self-defence: inhibition of virus entry by intrinsic immunity. Nat Rev Immunol 10.1038/s41577-021-00626-8 (2021) doi:10.1038/s41577-021-00626-8
